# Protein processing in endoplasmic reticulum - Faecalibacillus intestinalis
KEGG pathway fit04141
Organism: Faecalibacillus intestinalis (Prokaryotes > Bacteria > other Bacillota > Faecalibacillus)
Genes are placed on KEGG's reference pathway by orthology. The organism may not use every step.
Class: Genetic Information Processing > Folding, sorting and degradation

Genes:
* htpG (Fi14EGH31_12280): chaperone protein HtpG [K04079]
* Fi14EGH31_22200: molecular chaperone Hsp20 [K13993]
* Fi14EGH31_28340: molecular chaperone Hsp20 [K13993]
